EMBL GEMs Dehalococcoides mccartyi 195: Purine and Pyrimidine Biosynthesis
Organism: Dehalococcoides mccartyi 195
24 reactions and 19 genes.
The model file names no subsystems; reactions are grouped by the subsystem or pathway that their identifiers have in BiGG, VMH, KEGG or MetaCyc, so a group may be only a fragment of its pathway.

1. Adenylosuccinate synthase (ADSS), EC 6.3.4.4
   L-Aspartate + GTP + IMP → N6-(1,2-Dicarboxyethyl)-AMP + GDP + 2 H+ + Phosphate  (cytosol)
   Genes: WP_077975345.1

2. Adenylsuccinate lyase (ADSL1r), EC 4.3.2.2
   N6-(1,2-Dicarboxyethyl)-AMP ⇌ AMP + Fumarate  (cytosol)
   Genes: purB

3. Adenylosuccinate lyase (ADSL2r), EC 4.3.2.2
   (S)-2-[5-Amino-1-(5-phospho-D-ribosyl)imidazole-4-carboxamido]succinate ⇌ 5-Amino-1-(5-Phospho-D-ribosyl)imidazole-4-carboxamide + Fumarate  (cytosol)
   Genes: purB

4. Phosphoribosylaminoimidazolecarboxamide formyltransferase (AICART), EC 2.1.2.3
   10-Formyltetrahydrofolate + 5-Amino-1-(5-Phospho-D-ribosyl)imidazole-4-carboxamide ⇌ 5-Formamido-1-(5-phospho-D-ribosyl)imidazole-4-carboxamide + 5,6,7,8-Tetrahydrofolate  (cytosol)
   Genes: purH

5. IMP cyclohydrolase (IMPC), EC 3.5.4.10
   H2O + IMP ⇌ 5-Formamido-1-(5-phospho-D-ribosyl)imidazole-4-carboxamide  (cytosol)
   Genes: purH

6. Phosphoribosylglycinamide formyltransferase (GARFT), EC 2.1.2.2
   10-Formyltetrahydrofolate + N1-(5-Phospho-D-ribosyl)glycinamide ⇌ N2-Formyl-N1-(5-phospho-D-ribosyl)glycinamide + H+ + 5,6,7,8-Tetrahydrofolate  (cytosol)
   Genes: purN

7. Phosphoribosylformylglycinamidine synthase (PRFGS), EC 6.3.5.3
   ATP + N2-Formyl-N1-(5-phospho-D-ribosyl)glycinamide + L-Glutamine + H2O → ADP + 2-(Formamido)-N1-(5-phospho-D-ribosyl)acetamidine + L-Glutamate + H+ + Phosphate  (cytosol)
   Genes: purQ and purL

8. Phosphoribosylaminoimidazole synthase (PRAIS), EC 6.3.3.1
   ATP + 2-(Formamido)-N1-(5-phospho-D-ribosyl)acetamidine → ADP + 5-amino-1-(5-phospho-D-ribosyl)imidazole + 2 H+ + Phosphate  (cytosol)
   Genes: WP_095205664.1

9. Phosphoribosylaminoimidazole carboxylase (AIRC2), EC 6.3.4.18
   5-amino-1-(5-phospho-D-ribosyl)imidazole + ATP + Bicarbonate → 5-phosphoribosyl-5-carboxyaminoimidazole + ADP + H+ + Phosphate  (cytosol)

10. Phosphoribosylaminoimidazole carboxylase (mutase rxn) (AIRC3), EC 5.4.99.18
   5-amino-1-(5-phospho-D-ribosyl)imidazole-4-carboxylate ⇌ 5-phosphoribosyl-5-carboxyaminoimidazole  (cytosol)

11. Aspartate carbamoyltransferase (ASPCT), EC 2.1.3.2
   L-Aspartate + Carbamoyl phosphate → N-Carbamoyl-L-aspartate + H+ + Phosphate  (cytosol)
   Genes: DET_RS06185

12. Dihydroorotase (DHORTS), EC 3.5.2.3
   (S)-Dihydroorotate + H2O ⇌ N-Carbamoyl-L-aspartate + H+  (cytosol)
   Genes: DET_RS06190

13. CTP synthase (glutamine) (CTPS2), EC 6.3.4.2
   ATP + L-Glutamine + H2O + UTP → ADP + CTP + L-Glutamate + 2 H+ + Phosphate  (cytosol)
   Genes: DET_RS07210

14. Dihydroorotic acid (menaquinone-8) (DHORD5)
   (S)-Dihydroorotate + Menaquinone 8 → Menaquinol 8 + Orotate  (cytosol)
   Genes: DET_RS06205 and DET_RS07025

15. Orotate phosphoribosyltransferase (ORPT), EC 2.4.2.10
   Orotidine 5'-phosphate + Diphosphate ⇌ Orotate + 5-Phospho-alpha-D-ribose 1-diphosphate  (cytosol)
   Genes: pyrE

16. Glutamine phosphoribosyldiphosphate amidotransferase (GLUPRT), EC 2.4.2.14
   L-Glutamine + H2O + 5-Phospho-alpha-D-ribose 1-diphosphate → L-Glutamate + Diphosphate + 5-Phospho-beta-D-ribosylamine  (cytosol)
   Genes: purF

17. Phosphoribosylglycinamide synthase (PRAGSr), EC 6.3.4.13
   ATP + Glycine + 5-Phospho-beta-D-ribosylamine ⇌ ADP + N1-(5-Phospho-D-ribosyl)glycinamide + H+ + Phosphate  (cytosol)
   Genes: purD

18. Dihydoorotic acid dehydrogenase  irreversible (DHORDi), EC 1.3.99.11
   (S)-Dihydroorotate + O2 → Hydrogen peroxide + Orotate  (cytosol)
   Genes: DET_RS06205 and DET_RS07025

19. IMP dehydrogenase (IMPD), EC 1.1.1.205
   H2O + IMP + NAD+ → H+ + NADH + Xanthosine 5'-phosphate  (cytosol)
   Genes: DET_RS02135

20. GMP synthase (GMPS), EC 6.3.5.2
   ATP + Ammonium + Xanthosine 5'-phosphate → AMP + GMP + 2 H+ + Diphosphate  (cytosol)
   Genes: WP_041223365.1

21. Guanylate kinase  GMPdATP (GK2), EC 2.7.4.8
   DATP + GMP ⇌ DADP + GDP  (cytosol)

22. GMP synthase (GMPS2), EC 6.3.5.2
   ATP + L-Glutamine + H2O + Xanthosine 5'-phosphate → AMP + L-Glutamate + GMP + 2 H+ + Diphosphate  (cytosol)
   Genes: WP_041223365.1

23. Orotidine-5'-phosphate decarboxylase (OMPDC), EC 4.1.1.23
   H+ + Orotidine 5'-phosphate → CO2 + UMP  (cytosol)
   Genes: pyrF

24. Phosphoribosylaminoimidazolesuccinocarboxamide synthase (PRASCSi), EC 6.3.2.6
   5-amino-1-(5-phospho-D-ribosyl)imidazole-4-carboxylate + L-Aspartate + ATP → (S)-2-[5-Amino-1-(5-phospho-D-ribosyl)imidazole-4-carboxamido]succinate + ADP + H+ + Phosphate  (cytosol)
   Genes: DET_RS04385

Genes: purB, WP_077975345.1, purH, DET_RS06185, DET_RS07210, DET_RS06205, DET_RS07025, DET_RS06190, purN, purF, WP_041223365.1, DET_RS02135, pyrF, pyrE, purD, WP_095205664.1, DET_RS04385, purQ, purL